MapMan bin: Cell wall organisation > cutin and suberin > biosynthesis regulation
Species: Triticum turgidum
Database: MapMan bin assignment (PLAZA 5.0)
Identifier: 21.9.3
Parent bin: Cell wall organisation > cutin and suberin
Child terms with annotated genes: Cell wall organisation > cutin and suberin > biosynthesis regulation > transcription factor (SHN) (3); Cell wall organisation > cutin and suberin > biosynthesis regulation > regulatory protein (CFL) (2)

Cell wall organisation > cutin and suberin > biosynthesis regulation > transcription factor (SHN) (3):
TRITD7Bv1G156390, TRITD6Bv1G086320, TRITD6Av1G082070

Cell wall organisation > cutin and suberin > biosynthesis regulation > regulatory protein (CFL) (2):
TRITD6Bv1G100230, TRITD6Av1G105940
